# Solute transport > channels > CorA family > metal cation transporter (CorA)

Organism: Coffea canephora
Source: MapMan bin assignment (PLAZA 5.0)

Genes assigned to this bin (3):
- Cc02_g20610
- Cc05_g09550
- Cc09_g09610

Identifier: 24.3.3.2
Parent bin: Solute transport > channels > CorA family
